Protein lipoylation via endogenous pathway in Syntrophus gentianae

Class: Protein modification. Proteins placed by automatic annotation (unreviewed entries).

Sub-pathway: protein N(6)-(lipoyl)lysine from octanoyl-[acyl-carrier-protein]
Step 1 of 2: lipoyl(octanoyl) transferase (EC 2.3.1.181). Genes: lipB (SAMN04489760_11371, A0A1H7Y2K3)
  octanoyl-[ACP] + L-lysyl-[protein] = N(6)-octanoyl-L-lysyl-[protein] + holo-[ACP] + H(+) [RHEA:17665]
Step 2 of 2: lipoyl synthase (EC 2.8.1.8). Genes: lipA (SAMN04489760_11372, A0A1H7Y1S9), lipA (SAMN04489760_12821, A0A1H7ZXT6)
  [[Fe-S] cluster scaffold protein carrying a second [4Fe-4S](2+) cluster] + N(6)-octanoyl-L-lysyl-[protein] + 2 oxidized [2Fe-2S]-[ferredoxin] + 2 S-adenosyl-L-methionine + 4 H(+) = [[Fe-S] cluster scaffold protein] + N(6)-[(R)-dihydrolipoyl]-L-lysyl-[protein] + 4 Fe(3+) + 2 hydrogen sulfide + 2 5'-deoxyadenosine + 2 L-methionine + 2 reduced [2Fe-2S]-[ferredoxin] [RHEA:16585]
